Organism: Zea mays
Source: MaizeCyc Gramene table (computationally predicted pathway/genome database)

Steps:
1. chorismate => prephenate (EC 5.4.99.5)
   enzyme: Chorismate mutase, encoded by GBWI-70262, GBWI-66406, GBWI-57613, GBWI-57614, GBWI-76187
2. prephenate + L-glutamate <=> L-arogenate + 2-oxoglutarate (EC 2.6.1.79)
   enzyme: Tyrosine transaminase, encoded by GBWI-75644
   enzyme: Glutamate--prephenate aminotransferase, encoded by GBWI-55700
3. H+ + L-arogenate => CO2 + H2O + L-phenylalanine (EC 4.2.1.91)
   enzyme: Prephenate dehydratase, encoded by GBWI-54119, GBWI-60035, GBWI-80090, GBWI-78957, GBWI-83347, GBWI-53455
   enzyme: Arogenate dehydratase, encoded by GBWI-49966

Genes (14): GBWI-70262, GBWI-66406, GBWI-57613, GBWI-57614, GBWI-76187, GBWI-75644, GBWI-55700, GBWI-54119, GBWI-60035, GBWI-80090, GBWI-78957, GBWI-49966, GBWI-83347, GBWI-53455

Pathway name: phenylalanine biosynthesis II

Identifier: PWY-3462
Pathway class: L-phenylalanine Biosynthesis
Evidence in the reference record: computational

Summary (from the reference record of this pathway):
The three aromatic amino acids, tryptophan, tyrosine, and phenylalanine, derived from the common precursor chorismate, are not only constituents of proteins but also precursors of many secondary metabolites found in plants. There are two possible routes to synthesize phenylalanine from the intermediate prephenate: via arogenate by the activity of prephenate aminotransferase or via phenylpyruvate by the activity of prephenate dehydratase. The phenylpyruvate route has been confirmed in many microorganisms including E.coli and yeast. However, compiling evidence suggests that many plants employ the arogenate route. There is so far no evidence for the phenylpyruvate route in plants. Prephenate dehydratase has never been detected in any plants. Yet, the two alternative routes have been reported co-exist in many microorganisms. Arogenate is the branch-point and the immediate precursor for the synthesis of both tyrosine and phenylalanine. Arogenate dehydratase is the key enzyme channeling arogenate towards phenylalanine synthesis. Its activity is strongly feedback inhibited by phenylalanine.
